# Cell cycle organisation > DNA replication > preinitiation > helicase loading factor (CDC6)

Organism: Beta vulgaris
Source: MapMan bin assignment (PLAZA 5.0)

Genes assigned to this bin (1):
- EL10Ac7g16143

Identifier: 13.2.1.4
Parent bin: Cell cycle organisation > DNA replication > preinitiation
